A KEGG organism pathway
Organism: Nitrospira defluvii (Prokaryotes > Bacteria > Nitrospirota > Nitrospira)
The steps and any description are KEGG's general ones. This genome's genes are matched to them by orthology.

Genes:
- NIDE0955: Uncharacterized ATPase, AAA family [K13527]
- pan (NIDE3058): Proteasome-associated ATPase [K13527]
- NIDE0959: putative Proteasome, alpha subunit [K03432; EC 3.4.25.1]
- psmA (NIDE3055): Proteasome, alpha subunit [K03432; EC 3.4.25.1]
- NIDE0958: putative Proteasome, beta subunit [K03433; EC 3.4.25.1]
- psmB (NIDE3056): Proteasome, beta subunit [K03433; EC 3.4.25.1]

Name of this pathway: Proteasome - Nitrospira defluvii
KEGG pathway nde03050
Class: Genetic Information Processing > Folding, sorting and degradation

The proteasome is a protein-destroying apparatus involved in many essential cellular functions, such as regulation of cell cycle, cell differentiation, signal transduction pathways, antigen processing for appropriate immune responses, stress signaling, inflammatory responses, and apoptosis. It is capable of degrading a variety of cellular proteins in a rapid and timely fashion and most substrate proteins are modified by ubiquitin before their degradation by the proteasome. The proteasome is a large protein complex consisting of a proteolytic core called the 20S particle and ancillary factors that regulate its activity in various ways. The most common form is the 26S proteasome containing one 20S core particle and two 19S regulatory particles that enable the proteasome to degrade ubiquitinated proteins by an ATP-dependent mechanism. Another form is the immunoproteasome containing two 11S regulatory particles, PA28 alpha and PA28 beta, which are induced by interferon gamma under the conditions of intensified immune response. Other regulatory particles include PA28 gamma and PA200. Although PA28 gamma also belongs to a family of activators of the 20S proteasome, it is localized within the nucleus and forms a homoheptamer. PA28 gamma has been implicated in the regulation of cell cycle progression and apoptosis. PA200 has been identified as a large nuclear protein that stimulates proteasomal hydrolysis of peptides.
